Pathway: Ribosome - Protaetiibacter sp. SSC-01
KEGG pathway proa03010
Organism: Protaetiibacter sp. SSC-01 (Prokaryotes > Bacteria > Actinomycetota > Protaetiibacter)
Derived from the reference map by orthology, which does not show that the pathway is active here.
Only part of this genome's gene assignments is listed here.
Class: Genetic Information Processing > Translation

[Genes]
- rplA (H4J02_12145): large subunit ribosomal protein L1 [K02863]
- rplJ (H4J02_12090): large subunit ribosomal protein L10 [K02864]
- rplK (H4J02_12150): large subunit ribosomal protein L11 [K02867]
- rplM (H4J02_01950): 50S ribosomal protein L13 [K02871]
- rplN (H4J02_01750): large subunit ribosomal protein L14 [K02874]
- rplO (H4J02_01790): large subunit ribosomal protein L15 [K02876]
- rplP (H4J02_01735): large subunit ribosomal protein L16 [K02878]
- rplQ (H4J02_01860): large subunit ribosomal protein L17 [K02879]
- rplR (H4J02_01775): large subunit ribosomal protein L18 [K02881]
- rplT (H4J02_08695): large subunit ribosomal protein L20 [K02887]
- rplU (H4J02_09530): large subunit ribosomal protein L21 [K02888]
- rplV (H4J02_01725): large subunit ribosomal protein L22 [K02890]
- rplW (H4J02_01710): large subunit ribosomal protein L23 [K02892]
- rplX (H4J02_01755): large subunit ribosomal protein L24 [K02895]
- H4J02_10570: 50S ribosomal protein L25/general stress protein Ctc [K02897]
- rpmA (H4J02_09525): large subunit ribosomal protein L27 [K02899]
- rpmB (H4J02_13645): large subunit ribosomal protein L28 [K02902]
- rplC (H4J02_01700): large subunit ribosomal protein L3 [K02906]
- rpmD (H4J02_01785): large subunit ribosomal protein L30 [K02907]
- rpmF (H4J02_04015): large subunit ribosomal protein L32 [K02911]
- rpmG (H4J02_13640): large subunit ribosomal protein L33 [K02913]
- rpmH (H4J02_13860): large subunit ribosomal protein L34 [K02914]
- rpmI (H4J02_08700): large subunit ribosomal protein L35 [K02916]
- rpmJ (H4J02_01840): large subunit ribosomal protein L36 [K02919]
- rplE (H4J02_01760): large subunit ribosomal protein L5 [K02931]
- rplL (H4J02_12085): large subunit ribosomal protein L7/L12 [K02935]
- rplI (H4J02_13765): large subunit ribosomal protein L9 [K02939]
- rpsA (H4J02_07260): small subunit ribosomal protein S1 [K02945]
- rpsK (H4J02_01850): small subunit ribosomal protein S11 [K02948]
- H4J02_01660: 30S ribosomal protein S12 [K02950]
- rpsM (H4J02_01845): small subunit ribosomal protein S13 [K02952]
- rpsN (H4J02_13635): small subunit ribosomal protein S14 [K02954]
- rpsO (H4J02_08985): small subunit ribosomal protein S15 [K02956]
- rpsP (H4J02_04120): small subunit ribosomal protein S16 [K02959]
- rpsQ (H4J02_01745): small subunit ribosomal protein S17 [K02961]
- H4J02_13770: 30S ribosomal protein S18 [K02963]
- rpsS (H4J02_01720): small subunit ribosomal protein S19 [K02965]
- rpsB (H4J02_04280): small subunit ribosomal protein S2 [K02967]
- rpsC (H4J02_01730): small subunit ribosomal protein S3 [K02982]
- rpsD (H4J02_07575): small subunit ribosomal protein S4 [K02986]
- rpsE (H4J02_01780): small subunit ribosomal protein S5 [K02988]
- rpsF (H4J02_13780): small subunit ribosomal protein S6 [K02990]
- rpsG (H4J02_01665): small subunit ribosomal protein S7 [K02992]
- rpsH (H4J02_01765): small subunit ribosomal protein S8 [K02994]
- rpsI (H4J02_01955): small subunit ribosomal protein S9 [K02996]
